DTTP biosynthesis in Neoasaia chiangmaiensis

Class: Pyrimidine metabolism. Proteins placed by automatic annotation (unreviewed entries).

Member: thymidylate synthase (FAD) (EC 2.1.1.148). Genes: thyX (A0U93_13515, A0A1U9KSF5)
  dUMP + (6R)-5,10-methylene-5,6,7,8-tetrahydrofolate + NADPH + H(+) = dTMP + (6S)-5,6,7,8-tetrahydrofolate + NADP(+) [RHEA:29043]
